# Cellular respiration > oxidative phosphorylation > NADH dehydrogenase complex > non-core modules > component NDUFC2

Organism: Asparagus officinalis
Source: MapMan bin assignment (PLAZA 5.0)

Genes assigned to this bin (2):
- evm.TU.AsparagusV1_03.1095.V1.1
- evm.TU.AsparagusV1_07.3836.V1.1

Identifier: 2.4.1.4.7
Parent bin: Cellular respiration > oxidative phosphorylation > NADH dehydrogenase complex > non-core modules
